MapMan bin: Coenzyme metabolism > tetrapyrrol biosynthesis > protoporphyrin IX formation > protoporphyrinogen IX oxidase
Species: Oryza sativa ssp. japonica
Database: MapMan bin assignment (PLAZA 5.0)
Identifier: 7.12.4.3
Parent bin: Coenzyme metabolism > tetrapyrrol biosynthesis > protoporphyrin IX formation

Genes assigned to this bin (1):
- LOC4327918 (protoporphyrinogen oxidase, chloroplastic-like)
